S-adenosylmethioninamine biosynthesis in Saccharopolyspora erythraea NRRL 2338

Class: Amine and polyamine biosynthesis. Proteins placed by automatic annotation (unreviewed entries).

Sub-pathway: S-adenosylmethioninamine from S-adenosyl-L-methionine
Step 1 of 1: adenosylmethionine decarboxylase (EC 4.1.1.50). Genes: speH (SACE_1267, A4F967), speD (SACE_4335, A4FHS9)
  S-adenosyl-L-methionine + H(+) = S-adenosyl 3-(methylsulfanyl)propylamine + CO2 [RHEA:15981]
